# Polyamine metabolism > polyamine degradation > FAD-dependent polyamine oxidase activities

Organism: Elaeis guineensis
Source: MapMan bin assignment (PLAZA 5.0)

Polyamine metabolism > polyamine degradation > FAD-dependent polyamine oxidase activities > peroxisomal polyamine oxidase (PAO2/3/4) (4):
p5.00_sc00017_p0047 p5.00_sc01259_p0002 p5.00_sc00026_p0037 p5.00_sc01572_p0001

Polyamine metabolism > polyamine degradation > FAD-dependent polyamine oxidase activities > polyamine oxidase (PAO5) (2):
p5.00_sc00027_p0040 p5.00_sc00028_p0074

Identifier: 8.5.2
Parent bin: Polyamine metabolism > polyamine degradation
Child terms with annotated genes: Polyamine metabolism > polyamine degradation > FAD-dependent polyamine oxidase activities > peroxisomal polyamine oxidase (PAO2/3/4) (4); Polyamine metabolism > polyamine degradation > FAD-dependent polyamine oxidase activities > polyamine oxidase (PAO5) (2)
